LPS core biosynthesis in Oceanipulchritudo coccoides

Class: Bacterial outer membrane biogenesis. Proteins placed by automatic annotation (unreviewed entries).

Member: lipid IVA 3-deoxy-D-manno-octulosonic acid transferase (EC 2.4.99.12). Genes: G0Q06_05345 (A0A6B2LZ07)
  lipid IVA (E. coli) + CMP-3-deoxy-beta-D-manno-octulosonate = alpha-Kdo-(2->6)-lipid IVA (E. coli) + CMP + H(+) [RHEA:28066]
